Gut microbiome atlas model msp_1291: Nicotinate and nicotinamide metabolism
Organism: unclassified Clostridiales Family XIII. Incertae Sedis (metagenomic species pangenome msp_1291)
13 reactions.
The model file names no subsystems; reactions are grouped by the subsystem or pathway that their identifiers have in BiGG, VMH, KEGG or MetaCyc, so a group may be only a fragment of its pathway.

1. NAD+ phosphohydrolase, EC 3.6.1.22, 3.6.1.9
   H2O + NAD -> AMP + Nicotinamide ribonucleotide  (cytosol)

2. ATP:nicotinamide-nucleotide adenylyltransferase, EC 2.7.7.1, 2.7.7.18
   ATP + Nicotinamide ribonucleotide <-> NAD + PPi  (cytosol)

3. Nicotinamide-D-ribonucleotide amidohydrolase, EC 3.5.1.42
   H2O + Nicotinamide ribonucleotide -> NH3 + Nicotinate ribonucleotide  (cytosol)

4. Nicotinate D-ribonucleotide:pyrophosphate phosphoribosyltransferase, EC 2.4.2.11
   PPi + Nicotinate ribonucleotide <-> H+ + PRPP + Niacin  (cytosol)

5. Nicotinate-nucleotide:pyrophosphate phosphoribosyltransferase, EC 2.4.2.19
   CO2 + PPi + Nicotinate ribonucleotide <-> 2 H+ + PRPP + Quinolinate  (cytosol)

6. Nicotinate D-ribonucleoside:orthophosphate ribosyltransferase, EC 2.4.2.1
   Phosphate + Nicotinate D-ribonucleoside <-> Niacin + Ribose 1-phosphate  (cytosol)

7. N-Ribosylnicotinamide:orthophosphate ribosyltransferase, EC 2.4.2.1
   Phosphate + N-Ribosylnicotinamide <-> Nicotinamide + Ribose 1-phosphate  (cytosol)

8. ATP:nicotinamide-nucleotide adenylyltransferase, EC 2.7.7.1, 2.7.7.18
   ATP + Nicotinate ribonucleotide <-> PPi + Deamido-NAD  (cytosol)

9. Deamino-NAD+:ammonia ligase (AMP-forming), EC 6.3.1.5
   ATP + NH3 + Deamido-NAD -> NAD + PPi + AMP  (cytosol)

10. Deamino-NAD+ nucleotidohydrolase, EC 3.6.1.9, 3.6.1.22
   H2O + Deamido-NAD -> AMP + Nicotinate ribonucleotide  (cytosol)

11. ATP:NAD+ 2'-phosphotransferase, EC 2.7.1.23
   ATP + NAD -> NADP + ADP  (cytosol)

12. L-aspartate oxidase, EC 1.4.3.16
   O2 + L-Aspartate -> H2O2 + H+ + Iminoaspartate  (cytosol)

13. quinolinate synthase, EC 2.5.1.72
   Glycerone-phosphate + Iminoaspartate -> 2 H2O + Phosphate + H+ + Quinolinate  (cytosol)